LPS lipid A biosynthesis in Alistipes dispar

Class: Bacterial outer membrane biogenesis. Proteins placed by automatic annotation (unreviewed entries).

Member: UDP-3-O-(3-hydroxymyristoyl)glucosamine N-acyltransferase (EC 2.3.1.191). Genes: lpxD (A5CPEGH6_07330, A0A4Y1WZ99)
  a UDP-3-O-[(3R)-3-hydroxyacyl]-alpha-D-glucosamine + a (3R)-hydroxyacyl-[ACP] = a UDP-2-N,3-O-bis[(3R)-3-hydroxyacyl]-alpha-D-glucosamine + holo-[ACP] + H(+) [RHEA:53836]
